Organism: Roseibium suaedae. Proteins placed by automatic annotation (unreviewed entries).

Sub-pathway: sn-glycerol 3-phosphate from glycerol
Step 1 of 1: glycerol kinase (EC 2.7.1.30). Genes: glpK (SAMN05444272_2541, A0A1M7II16)
  glycerol + ATP = sn-glycerol 3-phosphate + ADP + H(+) [RHEA:21644]

Pathway: glycerol degradation via glycerol kinase pathway (polyol metabolism) in Roseibium suaedae.
